Organism: Avicennia marina
Source: MapMan bin assignment (PLAZA 5.0)

Genes assigned to this bin (3):
- MSTRG.19160
- MSTRG.26704
- MSTRG.5747

MapMan bin: Phytohormone action > ethylene > perception and signal transduction > signal transducer (EIN2)
Identifier: 11.5.2.6
Parent bin: Phytohormone action > ethylene > perception and signal transduction
